Regulon: Zpz_sc01388.1.g00120.1.am.mk targets (part 6 of 8)
Species: Zoysia pacifica
Database: PlantRegMap

Genes with the motif in their promoter, continued:
Zpz_sc01507.1.g00040.1.sm.mkhc, Zpz_sc01508.1.g00020.1.es.mkhc, Zpz_sc01508.1.g00040.1.am.mk, Zpz_sc01509.1.g00060.1.sm.mk, Zpz_sc01510.1.g00080.1.am.mk, Zpz_sc01511.1.g00040.1.sm.mk, Zpz_sc01514.1.g00030.1.sm.mk, Zpz_sc01515.1.g00010.1.sm.mkhc, Zpz_sc01515.1.g00030.1.am.mk, Zpz_sc01515.1.g00100.1.sm.mkhc, Zpz_sc01516.1.g00060.1.sm.mk, Zpz_sc01516.1.g00100.1.am.mk, Zpz_sc01516.1.g00110.1.am.mk, Zpz_sc01516.1.g00220.1.am.mk, Zpz_sc01516.1.g00270.1.sm.mkhc, Zpz_sc01517.1.g00030.1.sm.mkhc, Zpz_sc01518.1.g00050.1.sm.mkhc, Zpz_sc01518.1.g00060.1.sm.mkhc, Zpz_sc01519.1.g00040.1.am.mk, Zpz_sc01519.1.g00050.1.am.mkhc, Zpz_sc01521.1.g00040.1.sm.mk, Zpz_sc01521.1.g00050.1.sm.mkhc, Zpz_sc01521.1.g00080.1.sm.mkhc, Zpz_sc01522.1.g00020.1.am.mk, Zpz_sc01523.1.g00040.1.am.mk,
Zpz_sc01524.1.g00090.1.am.mk, Zpz_sc01525.1.g00040.1.am.mkhc, Zpz_sc01525.1.g00060.1.sm.mk, Zpz_sc01525.1.g00150.1.sm.mkhc, Zpz_sc01525.1.g00160.1.sm.mk, Zpz_sc01525.1.g00170.1.sm.mkhc, Zpz_sc01526.1.g00010.1.am.mk, Zpz_sc01527.1.g00100.1.sm.mkhc, Zpz_sc01527.1.g00110.1.sm.mkhc, Zpz_sc01528.1.g00070.1.am.mk, Zpz_sc01528.1.g00090.1.am.mk, Zpz_sc01528.1.g00150.1.sm.mkhc, Zpz_sc01531.1.g00020.1.sm.mkhc, Zpz_sc01531.1.g00030.1.am.mk, Zpz_sc01531.1.g00070.1.am.mk, Zpz_sc01531.1.g00140.1.sm.mkhc, Zpz_sc01534.1.g00040.1.am.mk, Zpz_sc01535.1.g00080.1.sm.mkhc, Zpz_sc01535.1.g00100.1.am.mk, Zpz_sc01536.1.g00010.1.sm.mk, Zpz_sc01536.1.g00050.1.am.mk, Zpz_sc01536.1.g00090.1.sm.mk, Zpz_sc01536.1.g00120.1.sm.mkhc, Zpz_sc01536.1.g00140.1.sm.mk, Zpz_sc01536.1.g00200.1.sm.mk,
Zpz_sc01537.1.g00030.1.sm.mkhc, Zpz_sc01538.1.g00040.1.am.mk, Zpz_sc01538.1.g00060.1.es.mkhc, Zpz_sc01538.1.g00070.1.sm.mkhc, Zpz_sc01539.1.g00120.1.sm.mkhc, Zpz_sc01540.1.g00090.1.sm.mkhc, Zpz_sc01540.1.g00170.1.am.mk, Zpz_sc01540.1.g00180.1.am.mk, Zpz_sc01541.1.g00070.1.am.mk, Zpz_sc01543.1.g00070.1.am.mk, Zpz_sc01546.1.g00050.1.sm.mk, Zpz_sc01546.1.g00080.1.sm.mkhc, Zpz_sc01546.1.g00110.1.am.mkhc, Zpz_sc01547.1.g00030.1.am.mkhc, Zpz_sc01547.1.g00050.1.sm.mk, Zpz_sc01547.1.g00090.1.am.mk, Zpz_sc01547.1.g00110.1.am.mk, Zpz_sc01547.1.g00120.1.sm.mkhc, Zpz_sc01547.1.g00190.1.am.mk, Zpz_sc01548.1.g00070.1.sm.mk, Zpz_sc01548.1.g00140.1.am.mk, Zpz_sc01549.1.g00080.1.sm.mkhc, Zpz_sc01550.1.g00090.1.sm.mk, Zpz_sc01551.1.g00060.1.sm.mk, Zpz_sc01551.1.g00160.1.am.mk,
Zpz_sc01553.1.g00110.1.am.mk, Zpz_sc01554.1.g00070.1.am.mkhc, Zpz_sc01555.1.g00070.1.sm.mkhc, Zpz_sc01555.1.g00100.1.sm.mk, Zpz_sc01556.1.g00120.1.sm.mkhc, Zpz_sc01556.1.g00180.1.am.mk, Zpz_sc01557.1.g00030.1.sm.mk, Zpz_sc01557.1.g00040.1.sm.mkhc, Zpz_sc01559.1.g00080.1.am.mk, Zpz_sc01559.1.g00150.1.sm.mkhc, Zpz_sc01559.1.g00160.1.sm.mk, Zpz_sc01559.1.g00210.1.sm.mkhc, Zpz_sc01559.1.g00250.1.am.mk, Zpz_sc01560.1.g00120.1.am.mk, Zpz_sc01561.1.g00020.1.sm.mk, Zpz_sc01561.1.g00050.1.sm.mk, Zpz_sc01561.1.g00080.1.am.mk, Zpz_sc01563.1.g00060.1.sm.mk, Zpz_sc01572.1.g00070.1.am.mk, Zpz_sc01574.1.g00020.1.sm.mk, Zpz_sc01574.1.g00030.1.am.mk, Zpz_sc01577.1.g00070.1.am.mk, Zpz_sc01577.1.g00080.1.am.mk, Zpz_sc01578.1.g00020.1.sm.mk, Zpz_sc01578.1.g00050.1.sm.mk,
Zpz_sc01579.1.g00020.1.sm.mkhc, Zpz_sc01579.1.g00130.1.sm.mkhc, Zpz_sc01579.1.g00190.1.am.mk, Zpz_sc01579.1.g00200.1.am.mk, Zpz_sc01581.1.g00040.1.am.mkhc, Zpz_sc01584.1.g00110.1.sm.mkhc, Zpz_sc01584.1.g00140.1.am.mk, Zpz_sc01587.1.g00010.1.am.mkhc, Zpz_sc01589.1.g00050.1.am.mk, Zpz_sc01591.1.g00030.1.sm.mk, Zpz_sc01591.1.g00090.1.sm.mkhc, Zpz_sc01591.1.g00100.1.am.mk, Zpz_sc01591.1.g00130.1.sm.mkhc, Zpz_sc01591.1.g00140.1.sm.mk, Zpz_sc01591.1.g00150.1.sm.mkhc, Zpz_sc01591.1.g00170.1.am.mk, Zpz_sc01591.1.g00210.1.sm.mk, Zpz_sc01592.1.g00050.1.am.mkhc, Zpz_sc01595.1.g00110.1.am.mk, Zpz_sc01596.1.g00070.1.sm.mkhc, Zpz_sc01596.1.g00180.1.am.mk, Zpz_sc01602.1.g00010.1.sm.mk, Zpz_sc01602.1.g00090.1.sm.mkhc, Zpz_sc01603.1.g00060.1.sm.mkhc, Zpz_sc01603.1.g00070.1.am.mk,
Zpz_sc01603.1.g00080.1.am.mk, Zpz_sc01605.1.g00010.1.am.mk, Zpz_sc01605.1.g00070.1.sm.mkhc, Zpz_sc01605.1.g00090.1.am.mkhc, Zpz_sc01606.1.g00090.1.sm.mk, Zpz_sc01606.1.g00150.1.sm.mkhc, Zpz_sc01607.1.g00030.1.am.mk, Zpz_sc01608.1.g00060.1.sm.mk, Zpz_sc01608.1.g00140.1.am.mk, Zpz_sc01609.1.g00040.1.am.mk, Zpz_sc01609.1.g00060.1.am.mk, Zpz_sc01609.1.g00120.1.am.mkhc, Zpz_sc01610.1.g00080.1.am.mk, Zpz_sc01610.1.g00140.1.am.mkhc, Zpz_sc01611.1.g00050.1.am.mk, Zpz_sc01611.1.g00060.1.am.mk, Zpz_sc01611.1.g00080.1.sm.mk, Zpz_sc01612.1.g00130.1.sm.mk, Zpz_sc01614.1.g00160.1.sm.mkhc, Zpz_sc01618.1.g00170.1.sm.mkhc, Zpz_sc01619.1.g00020.1.am.mk, Zpz_sc01620.1.g00050.1.sm.mkhc, Zpz_sc01621.1.g00030.1.sm.mk, Zpz_sc01622.1.g00060.1.am.mk, Zpz_sc01623.1.g00070.1.sm.mkhc,
Zpz_sc01623.1.g00100.1.sm.mkhc, Zpz_sc01624.1.g00030.1.es.mkhc, Zpz_sc01624.1.g00100.1.sm.mk, Zpz_sc01625.1.g00090.1.sm.mkhc, Zpz_sc01625.1.g00110.1.sm.mkhc, Zpz_sc01627.1.g00060.1.sm.mkhc, Zpz_sc01627.1.g00190.1.am.mk, Zpz_sc01631.1.g00120.1.am.mk, Zpz_sc01633.1.g00120.1.am.mk, Zpz_sc01633.1.g00160.1.am.mk, Zpz_sc01634.1.g00030.1.am.mk, Zpz_sc01635.1.g00090.1.am.mkhc, Zpz_sc01636.1.g00030.1.sm.mk, Zpz_sc01636.1.g00050.1.sm.mk, Zpz_sc01637.1.g00080.1.sm.mkhc, Zpz_sc01637.1.g00170.1.sm.mkhc, Zpz_sc01638.1.g00030.1.sm.mkhc, Zpz_sc01641.1.g00020.1.sm.mkhc, Zpz_sc01642.1.g00060.1.am.mk, Zpz_sc01642.1.g00120.1.sm.mkhc, Zpz_sc01643.1.g00080.1.sm.mkhc, Zpz_sc01645.1.g00040.1.am.mk, Zpz_sc01645.1.g00100.1.sm.mkhc, Zpz_sc01647.1.g00170.1.sm.mk, Zpz_sc01647.1.g00190.1.sm.mkhc,
Zpz_sc01649.1.g00010.1.sm.mk, Zpz_sc01649.1.g00070.1.am.mk, Zpz_sc01650.1.g00150.1.am.mk, Zpz_sc01653.1.g00020.1.am.mk, Zpz_sc01653.1.g00070.1.sm.mk, Zpz_sc01653.1.g00080.1.am.mk, Zpz_sc01655.1.g00060.1.sm.mkhc, Zpz_sc01655.1.g00070.1.sm.mkhc, Zpz_sc01655.1.g00100.1.am.mk, Zpz_sc01655.1.g00110.1.sm.mk, Zpz_sc01657.1.g00120.1.es.mkhc, Zpz_sc01658.1.g00160.1.am.mk, Zpz_sc01659.1.g00030.1.sm.mkhc, Zpz_sc01660.1.g00110.1.sm.mk, Zpz_sc01660.1.g00120.1.sm.mkhc, Zpz_sc01662.1.g00010.1.am.mk, Zpz_sc01662.1.g00020.1.am.mk, Zpz_sc01662.1.g00100.1.sm.mk, Zpz_sc01662.1.g00140.1.am.mk, Zpz_sc01662.1.g00150.1.sm.mkhc, Zpz_sc01662.1.g00210.1.am.mk, Zpz_sc01662.1.g00240.1.am.mk, Zpz_sc01662.1.g00250.1.sm.mkhc, Zpz_sc01667.1.g00060.1.sm.mkhc, Zpz_sc01668.1.g00030.1.sm.mk,
Zpz_sc01668.1.g00130.1.sm.mk, Zpz_sc01671.1.g00100.1.sm.mkhc, Zpz_sc01671.1.g00130.1.sm.mk, Zpz_sc01671.1.g00140.1.sm.mkhc, Zpz_sc01671.1.g00150.1.sm.mk, Zpz_sc01672.1.g00070.1.am.mk, Zpz_sc01673.1.g00040.1.am.mk, Zpz_sc01673.1.g00110.1.sm.mkhc, Zpz_sc01675.1.g00020.1.am.mk, Zpz_sc01675.1.g00030.1.am.mk, Zpz_sc01675.1.g00100.1.sm.mkhc, Zpz_sc01676.1.g00060.1.sm.mkhc, Zpz_sc01676.1.g00070.1.am.mk, Zpz_sc01676.1.g00110.1.am.mk, Zpz_sc01678.1.g00060.1.am.mk, Zpz_sc01678.1.g00100.1.sm.mk, Zpz_sc01679.1.g00020.1.am.mk, Zpz_sc01679.1.g00050.1.am.mk, Zpz_sc01680.1.g00060.1.am.mk, Zpz_sc01680.1.g00070.1.am.mk, Zpz_sc01680.1.g00080.1.am.mk, Zpz_sc01680.1.g00170.1.sm.mk, Zpz_sc01680.1.g00190.1.am.mk, Zpz_sc01681.1.g00050.1.sm.mk, Zpz_sc01681.1.g00090.1.am.mk,
Zpz_sc01681.1.g00130.1.sm.mkhc, Zpz_sc01682.1.g00010.1.sm.mkhc, Zpz_sc01683.1.g00100.1.am.mk, Zpz_sc01686.1.g00020.1.sm.mk, Zpz_sc01686.1.g00030.1.am.mkhc, Zpz_sc01686.1.g00070.1.sm.mk, Zpz_sc01686.1.g00080.1.sm.mk, Zpz_sc01687.1.g00040.1.sm.mk, Zpz_sc01687.1.g00150.1.sm.mkhc, Zpz_sc01689.1.g00020.1.am.mk, Zpz_sc01689.1.g00090.1.sm.mkhc, Zpz_sc01689.1.g00120.1.sm.mk, Zpz_sc01689.1.g00140.1.am.mkhc, Zpz_sc01689.1.g00150.1.sm.mkhc, Zpz_sc01689.1.g00190.1.am.mk, Zpz_sc01690.1.g00070.1.sm.mk, Zpz_sc01692.1.g00120.1.am.mk, Zpz_sc01694.1.g00020.1.sm.mkhc, Zpz_sc01694.1.g00050.1.sm.mkhc, Zpz_sc01694.1.g00080.1.sm.mk, Zpz_sc01696.1.g00140.1.am.mk, Zpz_sc01696.1.g00200.1.sm.mkhc, Zpz_sc01696.1.g00210.1.sm.mkhc, Zpz_sc01699.1.g00030.1.am.mkhc, Zpz_sc01700.1.g00040.1.am.mk,
Zpz_sc01700.1.g00050.1.am.mk, Zpz_sc01700.1.g00060.1.sm.mk, Zpz_sc01700.1.g00110.1.sm.mk, Zpz_sc01701.1.g00030.1.am.mk, Zpz_sc01701.1.g00060.1.sm.mkhc, Zpz_sc01701.1.g00070.1.am.mkhc, Zpz_sc01701.1.g00100.1.sm.mkhc, Zpz_sc01702.1.g00060.1.am.mk, Zpz_sc01702.1.g00110.1.am.mk, Zpz_sc01705.1.g00050.1.sm.mk, Zpz_sc01705.1.g00090.1.sm.mk, Zpz_sc01707.1.g00130.1.am.mk, Zpz_sc01707.1.g00140.1.am.mk, Zpz_sc01708.1.g00010.1.sm.mk, Zpz_sc01708.1.g00030.1.am.mk, Zpz_sc01709.1.g00030.1.am.mk, Zpz_sc01709.1.g00040.1.am.mk, Zpz_sc01709.1.g00120.1.sm.mk, Zpz_sc01710.1.g00030.1.sm.mk, Zpz_sc01710.1.g00060.1.sm.mkhc, Zpz_sc01710.1.g00080.1.am.mk, Zpz_sc01710.1.g00090.1.sm.mk, Zpz_sc01711.1.g00010.1.sm.mkhc, Zpz_sc01711.1.g00070.1.sm.mk, Zpz_sc01712.1.g00080.1.sm.mkhc,
Zpz_sc01713.1.g00020.1.am.mkhc, Zpz_sc01713.1.g00030.1.am.mk, Zpz_sc01713.1.g00090.1.am.mk, Zpz_sc01713.1.g00100.1.am.mk, Zpz_sc01713.1.g00110.1.am.mk, Zpz_sc01713.1.g00120.1.sm.mkhc, Zpz_sc01716.1.g00110.1.am.mk, Zpz_sc01716.1.g00120.1.sm.mkhc, Zpz_sc01716.1.g00150.1.sm.mk, Zpz_sc01717.1.g00010.1.sm.mk, Zpz_sc01717.1.g00030.1.sm.mkhc, Zpz_sc01717.1.g00080.1.sm.mkhc, Zpz_sc01717.1.g00140.1.sm.mk, Zpz_sc01718.1.g00040.1.sm.mkhc, Zpz_sc01719.1.g00180.1.sm.mk, Zpz_sc01720.1.g00010.1.sm.mkhc, Zpz_sc01720.1.g00020.1.am.mkhc, Zpz_sc01720.1.g00080.1.sm.mk, Zpz_sc01720.1.g00130.1.sm.mkhc, Zpz_sc01720.1.g00200.1.es.mkhc, Zpz_sc01721.1.g00010.1.sm.mk, Zpz_sc01721.1.g00140.1.sm.mkhc, Zpz_sc01721.1.g00150.1.am.mk, Zpz_sc01722.1.g00010.1.am.mkhc, Zpz_sc01723.1.g00080.1.sm.mkhc,
Zpz_sc01723.1.g00090.1.am.mk, Zpz_sc01723.1.g00120.1.sm.mk, Zpz_sc01723.1.g00200.1.sm.mk, Zpz_sc01724.1.g00090.1.am.mk, Zpz_sc01729.1.g00060.1.sm.mk, Zpz_sc01729.1.g00140.1.am.mk, Zpz_sc01729.1.g00150.1.sm.mkhc, Zpz_sc01730.1.g00070.1.am.mk, Zpz_sc01730.1.g00100.1.sm.mk, Zpz_sc01733.1.g00040.1.sm.mk, Zpz_sc01733.1.g00110.1.sm.mk, Zpz_sc01733.1.g00120.1.sm.mkhc, Zpz_sc01733.1.g00190.1.sm.mkhc, Zpz_sc01739.1.g00040.1.sm.mkhc, Zpz_sc01740.1.g00040.1.sm.mk, Zpz_sc01740.1.g00110.1.sm.mk, Zpz_sc01741.1.g00050.1.am.mk, Zpz_sc01742.1.g00050.1.sm.mk, Zpz_sc01742.1.g00130.1.am.mkhc, Zpz_sc01745.1.g00030.1.sm.mk, Zpz_sc01745.1.g00050.1.am.mk, Zpz_sc01745.1.g00150.1.am.mkhc, Zpz_sc01746.1.g00060.1.am.mk, Zpz_sc01746.1.g00080.1.sm.mk, Zpz_sc01746.1.g00100.1.am.mk,
Zpz_sc01747.1.g00050.1.am.mk, Zpz_sc01749.1.g00060.1.am.mk, Zpz_sc01750.1.g00050.1.am.mk, Zpz_sc01750.1.g00090.1.am.mk, Zpz_sc01751.1.g00010.1.sm.mkhc, Zpz_sc01752.1.g00140.1.am.mk, Zpz_sc01752.1.g00150.1.am.mk, Zpz_sc01754.1.g00020.1.am.mk, Zpz_sc01755.1.g00080.1.am.mk, Zpz_sc01759.1.g00020.1.sm.mkhc, Zpz_sc01759.1.g00080.1.am.mk, Zpz_sc01761.1.g00040.1.sm.mk, Zpz_sc01762.1.g00010.1.am.mk, Zpz_sc01762.1.g00020.1.am.mk, Zpz_sc01762.1.g00080.1.sm.mkhc, Zpz_sc01763.1.g00110.1.am.mkhc, Zpz_sc01770.1.g00070.1.am.mk, Zpz_sc01770.1.g00100.1.sm.mk, Zpz_sc01770.1.g00110.1.sm.mkhc, Zpz_sc01771.1.g00050.1.sm.mkhc, Zpz_sc01773.1.g00100.1.sm.mk, Zpz_sc01773.1.g00110.1.sm.mk, Zpz_sc01774.1.g00090.1.am.mk, Zpz_sc01776.1.g00120.1.am.mk, Zpz_sc01781.1.g00030.1.am.mk,
Zpz_sc01781.1.g00070.1.am.mk, Zpz_sc01782.1.g00160.1.sm.mk, Zpz_sc01783.1.g00020.1.am.mk, Zpz_sc01783.1.g00070.1.sm.mk, Zpz_sc01783.1.g00080.1.sm.mkhc, Zpz_sc01789.1.g00050.1.sm.mk, Zpz_sc01789.1.g00070.1.sm.mkhc, Zpz_sc01789.1.g00100.1.sm.mkhc, Zpz_sc01789.1.g00120.1.sm.mk, Zpz_sc01790.1.g00030.1.am.mk, Zpz_sc01790.1.g00040.1.am.mk, Zpz_sc01792.1.g00050.1.sm.mk, Zpz_sc01792.1.g00080.1.sm.mk, Zpz_sc01794.1.g00090.1.sm.mk, Zpz_sc01795.1.g00030.1.am.mk, Zpz_sc01795.1.g00150.1.sm.mk, Zpz_sc01795.1.g00160.1.sm.mk, Zpz_sc01795.1.g00180.1.sm.mkhc, Zpz_sc01796.1.g00140.1.sm.mkhc, Zpz_sc01797.1.g00020.1.am.mk, Zpz_sc01797.1.g00030.1.am.mk, Zpz_sc01799.1.g00020.1.am.mk, Zpz_sc01799.1.g00030.1.am.mk, Zpz_sc01801.1.g00050.1.am.mk, Zpz_sc01802.1.g00070.1.am.mkhc,
Zpz_sc01803.1.g00110.1.sm.mkhc, Zpz_sc01803.1.g00160.1.sm.mkhc, Zpz_sc01803.1.g00170.1.am.mk, Zpz_sc01804.1.g00030.1.am.mk, Zpz_sc01804.1.g00050.1.sm.mkhc, Zpz_sc01807.1.g00030.1.am.mk, Zpz_sc01808.1.g00040.1.es.mkhc, Zpz_sc01808.1.g00060.1.sm.mk, Zpz_sc01809.1.g00010.1.sm.mkhc, Zpz_sc01809.1.g00080.1.am.mk, Zpz_sc01809.1.g00120.1.sm.mkhc, Zpz_sc01810.1.g00040.1.am.mk, Zpz_sc01810.1.g00050.1.am.mkhc, Zpz_sc01812.1.g00040.1.am.mkhc, Zpz_sc01812.1.g00060.1.am.mkhc, Zpz_sc01814.1.g00010.1.am.mk, Zpz_sc01814.1.g00070.1.am.mk, Zpz_sc01818.1.g00100.1.sm.mkhc, Zpz_sc01818.1.g00110.1.am.mk, Zpz_sc01820.1.g00070.1.sm.mk, Zpz_sc01822.1.g00080.1.sm.mkhc, Zpz_sc01824.1.g00110.1.sm.mk, Zpz_sc01824.1.g00120.1.am.mk, Zpz_sc01824.1.g00160.1.am.mk, Zpz_sc01824.1.g00170.1.am.mk,
Zpz_sc01825.1.g00040.1.sm.mkhc, Zpz_sc01825.1.g00060.1.sm.mk, Zpz_sc01826.1.g00060.1.sm.mkhc, Zpz_sc01826.1.g00070.1.am.mk, Zpz_sc01827.1.g00060.1.am.mkhc, Zpz_sc01827.1.g00100.1.am.mk, Zpz_sc01827.1.g00110.1.am.mk, Zpz_sc01827.1.g00130.1.sm.mk, Zpz_sc01828.1.g00060.1.sm.mkhc, Zpz_sc01828.1.g00080.1.am.mk, Zpz_sc01830.1.g00130.1.am.mk, Zpz_sc01831.1.g00070.1.sm.mkhc, Zpz_sc01832.1.g00020.1.am.mk, Zpz_sc01834.1.g00100.1.sm.mk, Zpz_sc01838.1.g00100.1.sm.mkhc, Zpz_sc01840.1.g00030.1.sm.mkhc, Zpz_sc01840.1.g00040.1.sm.mkhc, Zpz_sc01841.1.g00120.1.am.mkhc, Zpz_sc01842.1.g00080.1.sm.mk, Zpz_sc01843.1.g00080.1.am.mk, Zpz_sc01844.1.g00050.1.am.mk, Zpz_sc01846.1.g00130.1.am.mk, Zpz_sc01847.1.g00020.1.am.mk, Zpz_sc01847.1.g00100.1.am.mk, Zpz_sc01847.1.g00150.1.am.mk,
Zpz_sc01850.1.g00040.1.am.mk, Zpz_sc01850.1.g00050.1.sm.mk, Zpz_sc01852.1.g00040.1.am.mk, Zpz_sc01852.1.g00050.1.am.mkhc, Zpz_sc01852.1.g00070.1.am.mk, Zpz_sc01853.1.g00050.1.am.mk, Zpz_sc01855.1.g00080.1.am.mk, Zpz_sc01856.1.g00010.1.am.mk, Zpz_sc01856.1.g00060.1.am.mk, Zpz_sc01857.1.g00090.1.sm.mkhc, Zpz_sc01857.1.g00100.1.sm.mkhc, Zpz_sc01858.1.g00010.1.am.mk, Zpz_sc01859.1.g00020.1.am.mk, Zpz_sc01859.1.g00080.1.sm.mk, Zpz_sc01860.1.g00100.1.sm.mkhc, Zpz_sc01860.1.g00130.1.am.mk, Zpz_sc01860.1.g00140.1.am.mk, Zpz_sc01861.1.g00040.1.am.mk, Zpz_sc01861.1.g00130.1.am.mk, Zpz_sc01862.1.g00030.1.sm.mk, Zpz_sc01862.1.g00070.1.sm.mkhc, Zpz_sc01864.1.g00060.1.am.mk, Zpz_sc01864.1.g00070.1.am.mk, Zpz_sc01864.1.g00100.1.am.mk, Zpz_sc01864.1.g00110.1.am.mk,
Zpz_sc01870.1.g00080.1.sm.mkhc, Zpz_sc01870.1.g00090.1.sm.mkhc, Zpz_sc01871.1.g00060.1.am.mk, Zpz_sc01871.1.g00070.1.sm.mkhc, Zpz_sc01871.1.g00110.1.sm.mkhc, Zpz_sc01871.1.g00120.1.sm.mkhc, Zpz_sc01877.1.g00050.1.am.mk, Zpz_sc01879.1.g00010.1.am.mk, Zpz_sc01879.1.g00020.1.am.mk, Zpz_sc01879.1.g00180.1.sm.mkhc, Zpz_sc01879.1.g00210.1.sm.mk, Zpz_sc01880.1.g00090.1.sm.mk, Zpz_sc01882.1.g00080.1.sm.mkhc, Zpz_sc01882.1.g00090.1.am.mkhc, Zpz_sc01882.1.g00100.1.sm.mkhc, Zpz_sc01884.1.g00040.1.sm.mk, Zpz_sc01885.1.g00090.1.am.mk, Zpz_sc01885.1.g00100.1.am.mk, Zpz_sc01885.1.g00130.1.am.mkhc, Zpz_sc01886.1.g00120.1.am.mk, Zpz_sc01886.1.g00130.1.sm.mk, Zpz_sc01887.1.g00060.1.sm.mkhc, Zpz_sc01887.1.g00090.1.sm.mk, Zpz_sc01889.1.g00020.1.sm.mk, Zpz_sc01891.1.g00030.1.sm.mk,
Zpz_sc01893.1.g00140.1.am.mk, Zpz_sc01893.1.g00160.1.am.mk, Zpz_sc01893.1.g00170.1.sm.mk, Zpz_sc01894.1.g00030.1.sm.mk, Zpz_sc01894.1.g00050.1.am.mk, Zpz_sc01894.1.g00080.1.am.mk, Zpz_sc01894.1.g00110.1.am.mk, Zpz_sc01894.1.g00120.1.am.mk, Zpz_sc01894.1.g00170.1.sm.mkhc, Zpz_sc01895.1.g00020.1.am.mk, Zpz_sc01895.1.g00030.1.am.mk, Zpz_sc01897.1.g00020.1.am.mk, Zpz_sc01898.1.g00020.1.sm.mk, Zpz_sc01898.1.g00050.1.am.mk, Zpz_sc01899.1.g00070.1.am.mk, Zpz_sc01900.1.g00100.1.am.mk, Zpz_sc01900.1.g00200.1.sm.mk, Zpz_sc01901.1.g00110.1.sm.mkhc, Zpz_sc01903.1.g00010.1.am.mk, Zpz_sc01903.1.g00020.1.am.mk, Zpz_sc01906.1.g00070.1.am.mk, Zpz_sc01913.1.g00080.1.sm.mk, Zpz_sc01913.1.g00090.1.sm.mkhc, Zpz_sc01913.1.g00100.1.am.mk, Zpz_sc01913.1.g00110.1.sm.mkhc,
Zpz_sc01913.1.g00120.1.am.mk, Zpz_sc01914.1.g00030.1.sm.mkhc, Zpz_sc01914.1.g00070.1.am.mkhc, Zpz_sc01914.1.g00140.1.am.mk, Zpz_sc01915.1.g00090.1.sm.mkhc, Zpz_sc01915.1.g00110.1.am.mk, Zpz_sc01915.1.g00130.1.am.mk, Zpz_sc01915.1.g00140.1.am.mk, Zpz_sc01915.1.g00150.1.am.mk, Zpz_sc01915.1.g00160.1.sm.mk, Zpz_sc01916.1.g00030.1.am.mk, Zpz_sc01916.1.g00070.1.sm.mk, Zpz_sc01916.1.g00090.1.sm.mk, Zpz_sc01916.1.g00100.1.sm.mkhc, Zpz_sc01916.1.g00110.1.sm.mk, Zpz_sc01916.1.g00140.1.sm.mkhc, Zpz_sc01917.1.g00010.1.sm.mk, Zpz_sc01919.1.g00090.1.am.mk, Zpz_sc01919.1.g00130.1.am.mk, Zpz_sc01919.1.g00190.1.sm.mkhc, Zpz_sc01920.1.g00010.1.am.mk, Zpz_sc01920.1.g00020.1.am.mk, Zpz_sc01921.1.g00080.1.sm.mkhc, Zpz_sc01922.1.g00020.1.sm.mk, Zpz_sc01923.1.g00100.1.am.mk,
Zpz_sc01925.1.g00020.1.am.mk, Zpz_sc01925.1.g00040.1.sm.mk, Zpz_sc01925.1.g00100.1.am.mk, Zpz_sc01926.1.g00050.1.am.mk, Zpz_sc01927.1.g00010.1.am.mk, Zpz_sc01927.1.g00070.1.sm.mkhc, Zpz_sc01927.1.g00100.1.sm.mk, Zpz_sc01928.1.g00030.1.sm.mkhc, Zpz_sc01932.1.g00050.1.sm.mk, Zpz_sc01932.1.g00100.1.sm.mkhc, Zpz_sc01935.1.g00010.1.am.mk, Zpz_sc01935.1.g00020.1.am.mk, Zpz_sc01935.1.g00030.1.sm.mkhc, Zpz_sc01936.1.g00040.1.sm.mkhc, Zpz_sc01936.1.g00090.1.sm.mkhc, Zpz_sc01937.1.g00090.1.sm.mk, Zpz_sc01937.1.g00140.1.sm.mkhc, Zpz_sc01938.1.g00030.1.am.mk, Zpz_sc01938.1.g00050.1.sm.mkhc, Zpz_sc01938.1.g00100.1.sm.mkhc, Zpz_sc01939.1.g00020.1.am.mk, Zpz_sc01939.1.g00030.1.sm.mkhc, Zpz_sc01940.1.g00030.1.sm.mkhc, Zpz_sc01942.1.g00040.1.am.mk, Zpz_sc01942.1.g00130.1.sm.mk,
Zpz_sc01942.1.g00140.1.sm.mkhc, Zpz_sc01943.1.g00030.1.sm.mk, Zpz_sc01944.1.g00030.1.sm.mkhc, Zpz_sc01946.1.g00030.1.sm.mk, Zpz_sc01947.1.g00070.1.sm.mkhc, Zpz_sc01948.1.g00020.1.sm.mkhc, Zpz_sc01948.1.g00040.1.sm.mk, Zpz_sc01948.1.g00050.1.sm.mkhc, Zpz_sc01948.1.g00080.1.sm.mkhc, Zpz_sc01949.1.g00090.1.sm.mk, Zpz_sc01957.1.g00090.1.am.mk, Zpz_sc01957.1.g00100.1.sm.mkhc, Zpz_sc01959.1.g00030.1.sm.mkhc, Zpz_sc01962.1.g00110.1.am.mk, Zpz_sc01962.1.g00120.1.am.mk, Zpz_sc01963.1.g00150.1.sm.mkhc, Zpz_sc01963.1.g00160.1.sm.mkhc, Zpz_sc01963.1.g00170.1.sm.mk, Zpz_sc01964.1.g00040.1.sm.mk, Zpz_sc01964.1.g00070.1.am.mk, Zpz_sc01966.1.g00030.1.sm.mk, Zpz_sc01966.1.g00050.1.am.mk, Zpz_sc01969.1.g00040.1.sm.mk, Zpz_sc01972.1.g00090.1.am.mk, Zpz_sc01973.1.g00030.1.sm.mkhc,
Zpz_sc01974.1.g00030.1.sm.mkhc, Zpz_sc01975.1.g00070.1.sm.mk, Zpz_sc01975.1.g00080.1.sm.mk, Zpz_sc01976.1.g00040.1.sm.mkhc, Zpz_sc01976.1.g00080.1.sm.mk, Zpz_sc01976.1.g00090.1.sm.mkhc, Zpz_sc01977.1.g00060.1.sm.mkhc, Zpz_sc01977.1.g00080.1.sm.mkhc, Zpz_sc01977.1.g00120.1.sm.mk, Zpz_sc01978.1.g00040.1.sm.mkhc, Zpz_sc01978.1.g00050.1.sm.mk, Zpz_sc01979.1.g00010.1.sm.mk, Zpz_sc01979.1.g00050.1.sm.mk, Zpz_sc01979.1.g00110.1.sm.mk, Zpz_sc01982.1.g00060.1.am.mk, Zpz_sc01982.1.g00100.1.am.mk, Zpz_sc01985.1.g00010.1.am.mk, Zpz_sc01986.1.g00010.1.am.mk, Zpz_sc01987.1.g00020.1.sm.mkhc, Zpz_sc01987.1.g00100.1.sm.mk, Zpz_sc01990.1.g00050.1.sm.mkhc, Zpz_sc01990.1.g00060.1.sm.mk, Zpz_sc01990.1.g00110.1.sm.mkhc, Zpz_sc01992.1.g00030.1.sm.mkhc, Zpz_sc01994.1.g00030.1.am.mk,
Zpz_sc01994.1.g00050.1.am.mk, Zpz_sc01996.1.g00040.1.sm.mkhc, Zpz_sc01996.1.g00140.1.am.mk, Zpz_sc01997.1.g00020.1.am.mk, Zpz_sc01998.1.g00030.1.sm.mk, Zpz_sc01998.1.g00090.1.am.mk, Zpz_sc01999.1.g00040.1.sm.mkhc, Zpz_sc02000.1.g00020.1.am.mk, Zpz_sc02002.1.g00050.1.sm.mk, Zpz_sc02003.1.g00010.1.am.mk, Zpz_sc02003.1.g00030.1.sm.mkhc, Zpz_sc02003.1.g00110.1.sm.mk, Zpz_sc02006.1.g00030.1.sm.mkhc, Zpz_sc02006.1.g00040.1.am.mkhc, Zpz_sc02007.1.g00010.1.sm.mk, Zpz_sc02007.1.g00050.1.sm.mkhc, Zpz_sc02007.1.g00070.1.sm.mkhc, Zpz_sc02007.1.g00080.1.am.mk, Zpz_sc02008.1.g00030.1.am.mk, Zpz_sc02009.1.g00160.1.am.mkhc, Zpz_sc02011.1.g00080.1.sm.mk, Zpz_sc02012.1.g00100.1.am.mk, Zpz_sc02012.1.g00110.1.sm.mkhc, Zpz_sc02013.1.g00010.1.sm.mkhc, Zpz_sc02013.1.g00040.1.sm.mk,
Zpz_sc02013.1.g00050.1.sm.mk, Zpz_sc02013.1.g00060.1.am.mk, Zpz_sc02013.1.g00070.1.am.mk, Zpz_sc02013.1.g00080.1.sm.mk, Zpz_sc02013.1.g00100.1.sm.mkhc, Zpz_sc02013.1.g00190.1.sm.mkhc, Zpz_sc02014.1.g00010.1.sm.mk, Zpz_sc02016.1.g00130.1.sm.mkhc, Zpz_sc02018.1.g00020.1.sm.mk, Zpz_sc02020.1.g00140.1.am.mk, Zpz_sc02021.1.g00080.1.am.mk, Zpz_sc02022.1.g00010.1.am.mk, Zpz_sc02022.1.g00040.1.am.mk, Zpz_sc02023.1.g00070.1.sm.mkhc, Zpz_sc02024.1.g00030.1.am.mk, Zpz_sc02025.1.g00030.1.am.mk, Zpz_sc02025.1.g00090.1.sm.mkhc, Zpz_sc02028.1.g00050.1.am.mkhc, Zpz_sc02028.1.g00110.1.am.mk, Zpz_sc02032.1.g00010.1.am.mk, Zpz_sc02032.1.g00170.1.sm.mk, Zpz_sc02032.1.g00180.1.am.mkhc, Zpz_sc02033.1.g00060.1.am.mk, Zpz_sc02035.1.g00060.1.sm.mkhc, Zpz_sc02036.1.g00050.1.es.mkhc,
Zpz_sc02036.1.g00080.1.sm.mkhc, Zpz_sc02037.1.g00010.1.sm.mk, Zpz_sc02041.1.g00090.1.am.mk, Zpz_sc02043.1.g00040.1.am.mk, Zpz_sc02044.1.g00100.1.sm.mk, Zpz_sc02045.1.g00090.1.sm.mk, Zpz_sc02045.1.g00140.1.am.mk, Zpz_sc02045.1.g00150.1.sm.mk, Zpz_sc02047.1.g00050.1.am.mkhc, Zpz_sc02048.1.g00080.1.am.mkhc, Zpz_sc02050.1.g00120.1.am.mk, Zpz_sc02051.1.g00010.1.am.mk, Zpz_sc02051.1.g00050.1.sm.mkhc, Zpz_sc02052.1.g00030.1.sm.mk, Zpz_sc02052.1.g00040.1.sm.mkhc, Zpz_sc02052.1.g00110.1.am.mk, Zpz_sc02054.1.g00100.1.sm.mk, Zpz_sc02055.1.g00020.1.am.mk, Zpz_sc02056.1.g00010.1.sm.mk, Zpz_sc02056.1.g00040.1.am.mk, Zpz_sc02059.1.g00040.1.am.mk, Zpz_sc02060.1.g00030.1.sm.mk, Zpz_sc02061.1.g00020.1.am.mkhc, Zpz_sc02062.1.g00030.1.am.mk, Zpz_sc02065.1.g00010.1.am.mk,
Zpz_sc02065.1.g00020.1.am.mkhc, Zpz_sc02065.1.g00030.1.am.mkhc, Zpz_sc02066.1.g00060.1.sm.mk, Zpz_sc02066.1.g00070.1.sm.mkhc, Zpz_sc02067.1.g00080.1.sm.mkhc, Zpz_sc02067.1.g00100.1.am.mk, Zpz_sc02067.1.g00110.1.sm.mkhc, Zpz_sc02069.1.g00030.1.sm.mkhc, Zpz_sc02069.1.g00140.1.am.mkhc, Zpz_sc02071.1.g00040.1.am.mk, Zpz_sc02071.1.g00050.1.sm.mkhc, Zpz_sc02072.1.g00100.1.sm.mkhc, Zpz_sc02074.1.g00120.1.sm.mk, Zpz_sc02074.1.g00130.1.am.mk, Zpz_sc02075.1.g00170.1.sm.mkhc, Zpz_sc02075.1.g00180.1.sm.mk, Zpz_sc02076.1.g00040.1.sm.mkhc, Zpz_sc02078.1.g00050.1.sm.mk, Zpz_sc02078.1.g00060.1.sm.mk, Zpz_sc02079.1.g00040.1.am.mk, Zpz_sc02082.1.g00070.1.sm.mk, Zpz_sc02083.1.g00060.1.sm.mk, Zpz_sc02083.1.g00080.1.sm.mkhc, Zpz_sc02086.1.g00030.1.am.mk, Zpz_sc02088.1.g00020.1.sm.mk,
Zpz_sc02088.1.g00120.1.sm.mk, Zpz_sc02088.1.g00170.1.am.mkhc, Zpz_sc02088.1.g00180.1.sm.mk, Zpz_sc02089.1.g00080.1.sm.mkhc, Zpz_sc02091.1.g00010.1.sm.mkhc, Zpz_sc02091.1.g00020.1.am.mk, Zpz_sc02093.1.g00020.1.sm.mkhc, Zpz_sc02093.1.g00030.1.am.mk, Zpz_sc02095.1.g00020.1.am.mk, Zpz_sc02095.1.g00140.1.sm.mkhc, Zpz_sc02095.1.g00160.1.am.mk, Zpz_sc02095.1.g00170.1.sm.mk, Zpz_sc02096.1.g00040.1.am.mk, Zpz_sc02097.1.g00020.1.sm.mkhc, Zpz_sc02098.1.g00050.1.am.mkhc, Zpz_sc02098.1.g00080.1.sm.mk, Zpz_sc02101.1.g00010.1.am.mk, Zpz_sc02101.1.g00050.1.am.mk, Zpz_sc02101.1.g00060.1.am.mk, Zpz_sc02102.1.g00100.1.sm.mkhc, Zpz_sc02102.1.g00110.1.am.mk, Zpz_sc02102.1.g00120.1.am.mk, Zpz_sc02102.1.g00140.1.am.mk, Zpz_sc02106.1.g00070.1.am.mk, Zpz_sc02109.1.g00030.1.es.mkhc,
Zpz_sc02111.1.g00100.1.am.mk, Zpz_sc02112.1.g00050.1.am.mk, Zpz_sc02112.1.g00060.1.am.mk, Zpz_sc02112.1.g00130.1.sm.mk, Zpz_sc02113.1.g00050.1.am.mk, Zpz_sc02113.1.g00130.1.am.mk, Zpz_sc02113.1.g00170.1.am.mk, Zpz_sc02114.1.g00040.1.am.mk, Zpz_sc02114.1.g00110.1.am.mkhc, Zpz_sc02114.1.g00180.1.am.mk, Zpz_sc02116.1.g00080.1.sm.mkhc, Zpz_sc02117.1.g00010.1.am.mk, Zpz_sc02117.1.g00170.1.am.mk, Zpz_sc02118.1.g00160.1.am.mk, Zpz_sc02122.1.g00010.1.am.mk, Zpz_sc02124.1.g00020.1.sm.mkhc, Zpz_sc02124.1.g00070.1.am.mkhc, Zpz_sc02125.1.g00010.1.sm.mk, Zpz_sc02125.1.g00020.1.am.mk, Zpz_sc02125.1.g00070.1.am.mk, Zpz_sc02125.1.g00090.1.sm.mkhc, Zpz_sc02127.1.g00050.1.am.mk, Zpz_sc02127.1.g00120.1.am.mk, Zpz_sc02130.1.g00130.1.am.mkhc, Zpz_sc02131.1.g00090.1.sm.mkhc,
Zpz_sc02131.1.g00100.1.sm.mk, Zpz_sc02131.1.g00130.1.sm.mkhc, Zpz_sc02132.1.g00050.1.am.mk, Zpz_sc02132.1.g00080.1.am.mk, Zpz_sc02133.1.g00010.1.am.mk, Zpz_sc02133.1.g00020.1.am.mk, Zpz_sc02133.1.g00060.1.am.mk, Zpz_sc02135.1.g00020.1.sm.mk, Zpz_sc02136.1.g00030.1.am.mk, Zpz_sc02137.1.g00030.1.sm.mk, Zpz_sc02137.1.g00110.1.am.mk, Zpz_sc02137.1.g00120.1.am.mk, Zpz_sc02138.1.g00030.1.am.mkhc, Zpz_sc02139.1.g00040.1.am.mk, Zpz_sc02142.1.g00060.1.sm.mk, Zpz_sc02144.1.g00120.1.sm.mk, Zpz_sc02144.1.g00130.1.sm.mkhc, Zpz_sc02146.1.g00020.1.sm.mkhc, Zpz_sc02146.1.g00090.1.am.mkhc, Zpz_sc02148.1.g00060.1.am.mk, Zpz_sc02148.1.g00070.1.sm.mkhc, Zpz_sc02152.1.g00040.1.sm.mkhc, Zpz_sc02153.1.g00020.1.sm.mk, Zpz_sc02153.1.g00030.1.am.mk, Zpz_sc02153.1.g00140.1.sm.mkhc,
Zpz_sc02153.1.g00150.1.am.mk, Zpz_sc02156.1.g00070.1.am.mk, Zpz_sc02156.1.g00080.1.am.mk, Zpz_sc02156.1.g00150.1.sm.mkhc, Zpz_sc02157.1.g00040.1.sm.mkhc, Zpz_sc02159.1.g00110.1.sm.mk, Zpz_sc02159.1.g00120.1.am.mk, Zpz_sc02159.1.g00130.1.sm.mkhc, Zpz_sc02161.1.g00040.1.sm.mkhc, Zpz_sc02162.1.g00050.1.sm.mkhc, Zpz_sc02162.1.g00060.1.sm.mk, Zpz_sc02162.1.g00100.1.am.mk, Zpz_sc02166.1.g00020.1.am.mk, Zpz_sc02166.1.g00060.1.sm.mk, Zpz_sc02166.1.g00070.1.sm.mk, Zpz_sc02167.1.g00010.1.am.mk, Zpz_sc02167.1.g00070.1.am.mk, Zpz_sc02168.1.g00040.1.sm.mk, Zpz_sc02171.1.g00010.1.am.mk, Zpz_sc02171.1.g00070.1.sm.mk, Zpz_sc02171.1.g00080.1.sm.mk, Zpz_sc02171.1.g00090.1.sm.mk, Zpz_sc02173.1.g00050.1.am.mk, Zpz_sc02173.1.g00060.1.am.mk, Zpz_sc02174.1.g00110.1.sm.mkhc,
Zpz_sc02174.1.g00120.1.sm.mk, Zpz_sc02177.1.g00040.1.am.mk, Zpz_sc02179.1.g00020.1.sm.mkhc, Zpz_sc02181.1.g00080.1.am.mk, Zpz_sc02182.1.g00040.1.am.mk, Zpz_sc02182.1.g00090.1.sm.mkhc, Zpz_sc02182.1.g00100.1.sm.mkhc, Zpz_sc02183.1.g00050.1.sm.mk, Zpz_sc02183.1.g00100.1.sm.mk, Zpz_sc02185.1.g00050.1.sm.mkhc, Zpz_sc02185.1.g00100.1.sm.mkhc, Zpz_sc02186.1.g00020.1.am.mk, Zpz_sc02186.1.g00040.1.sm.mkhc, Zpz_sc02186.1.g00050.1.am.mk, Zpz_sc02187.1.g00010.1.am.mk, Zpz_sc02188.1.g00050.1.sm.mkhc, Zpz_sc02189.1.g00090.1.am.mk, Zpz_sc02190.1.g00040.1.sm.mkhc, Zpz_sc02190.1.g00050.1.sm.mkhc, Zpz_sc02190.1.g00100.1.sm.mk, Zpz_sc02195.1.g00140.1.am.mk, Zpz_sc02195.1.g00150.1.am.mk, Zpz_sc02200.1.g00030.1.am.mk, Zpz_sc02201.1.g00050.1.sm.mk, Zpz_sc02202.1.g00080.1.am.mk
